2-deoxy-D-ribose 1-phosphate degradation in Brevibacillus borstelensis AK1

Class: Carbohydrate degradation. Proteins placed by automatic annotation (unreviewed entries).

Sub-pathway: D-glyceraldehyde 3-phosphate and acetaldehyde from 2-deoxy-alpha-D-ribose 1-phosphate
Step 2 of 2: deoxyribose-phosphate aldolase (EC 4.1.2.4). Genes: deoC (I532_20616, M8D3C6), deoC (I532_03375, M8DLY4)
  2-deoxy-D-ribose 5-phosphate = D-glyceraldehyde 3-phosphate + acetaldehyde [RHEA:12821]
